Pathway: Peroxisome - Desmodus rotundus (common vampire bat)
KEGG pathway dro04146
Organism: Desmodus rotundus (common vampire bat) (Eukaryotes > Animals > Mammals > Chiroptera)
The steps and any description are KEGG's general ones. This genome's genes are matched to them by orthology.
Class: Cellular Processes > Transport and catabolism

Peroxisomes are essential organelles that play a key role in redox signalling and lipid homeostasis. They contribute to many crucial metabolic processes such as fatty acid oxidation, biosynthesis of ether lipids and free radical detoxification. The biogenesis of peroxisomes starts with the early peroxins PEX3, PEX16 and PEX19 and proceeds via several steps. The import of membrane proteins into peroxisomes needs PEX19 for recognition, targeting and insertion via docking at PEX3. Matrix proteins in the cytosol are recognized by peroxisomal targeting signals (PTS) and transported to the docking complex at the peroxisomal membrane. Peroxisomes' deficiencies lead to severe and often fatal inherited peroxisomal disorders (PD). PDs are usually classified in two groups. The first group is disorders of peroxisome biogenesis which include Zellweger syndrome, and the second group is single peroxisomal enzyme deficiencies.

Interactions and regulation (reference wiring, genes placed by orthology)
- Key: -> activation, -| inhibition, => induced expression, =| repressed expression, --- binding, -+- dissociation, ..> indirect effect, -/- lost interaction, ... state change.
- PEX1 is linked to PEX6 (relation type not given)
- PEX6 is linked to PEX26 (relation type not given)
- PEX7 is linked to PEX5L/PEX5 (relation type not given)
- PEX5L/PEX5 is linked to PEX14 (relation type not given)
- PEX13 is linked to PEX14 (relation type not given)

Genes
- IDH2 (112306006): isocitrate dehydrogenase [NADP], mitochondrial [K00031; EC 1.1.1.42]
- IDH1 (112307833): isocitrate dehydrogenase [NADP] cytoplasmic [K00031; EC 1.1.1.42]
- XDH (112297809): xanthine dehydrogenase/oxidase isoform X1 [K00106; EC 1.17.1.4, 1.17.3.2]
- ACOX1 (112298663): peroxisomal acyl-coenzyme A oxidase 1 isoform X1 [K00232; EC 1.3.3.6]
- ACOX3 (112316811): peroxisomal acyl-coenzyme A oxidase 3 isoform X1 [K00232; EC 1.3.3.6]
- DDO (112297011): D-aspartate oxidase isoform X1 [K00272; EC 1.4.3.1]
- DAO (112310794): D-amino-acid oxidase [K00273; EC 1.4.3.3]
- PIPOX (112308935): peroxisomal sarcosine oxidase [K00306; EC 1.5.3.1, 1.5.3.7]
- PAOX (112300229): peroxisomal N(1)-acetyl-spermine/spermidine oxidase isoform X1 [K00308; EC 1.5.3.13]
- PHYH (112322870): phytanoyl-CoA dioxygenase, peroxisomal isoform X1 [K00477; EC 1.14.11.18]
- CRAT (112306357): carnitine O-acetyltransferase isoform X1 [K00624; EC 2.3.1.7]
- GNPAT (112306022): dihydroxyacetone phosphate acyltransferase isoform X1 [K00649; EC 2.3.1.42]
- BAAT (112304453): bile acid-CoA:amino acid N-acyltransferase [K00659; EC 2.3.1.65, 3.1.2.27, 3.1.2.2]
- AGPS (112305714): alkyldihydroxyacetonephosphate synthase, peroxisomal [K00803; EC 2.5.1.26]
- AGXT (112307820): serine--pyruvate aminotransferase [K00830; EC 2.6.1.44, 2.6.1.45, 2.6.1.51]
- MVK (112310784): mevalonate kinase isoform X1 [K00869; EC 2.7.1.36]
- MLYCD (112300722): malonyl-CoA decarboxylase, mitochondrial [K01578; EC 4.1.1.9]
- HMGCL (112299213): hydroxymethylglutaryl-CoA lyase, mitochondrial isoform X1 [K01640; EC 4.1.3.4]
- HMGCLL1 (112302161): 3-hydroxymethyl-3-methylglutaryl-CoA lyase, cytoplasmic [K01640; EC 4.1.3.4]
- AMACR (112320973): alpha-methylacyl-CoA racemase [K01796; EC 5.1.99.4]
- ACSL4 (112296846): long-chain-fatty-acid--CoA ligase 4 isoform X1 [K01897; EC 6.2.1.3]
- ACSL5 (112300314): long-chain-fatty-acid--CoA ligase 5 isoform X1 [K01897; EC 6.2.1.3]
- ACSL6 (112301613): long-chain-fatty-acid--CoA ligase 6 isoform X1 [K01897; EC 6.2.1.3]
- ACSL1 (112306712): long-chain-fatty-acid--CoA ligase 1 [K01897; EC 6.2.1.3]
- ACSL3 (112308046): long-chain-fatty-acid--CoA ligase 3 [K01897; EC 6.2.1.3]
- NUDT13 (112305600): nucleoside diphosphate-linked moiety X motif 13 isoform X1 [K03426; EC 3.6.1.22]
- NUDT12 (112307217): peroxisomal NADH pyrophosphatase NUDT12 [K03426; EC 3.6.1.22]
- CAT (112303262): catalase isoform X1 [K03781; EC 1.11.1.6]
- SOD2 (112297154): superoxide dismutase [Mn], mitochondrial [K04564; EC 1.15.1.1]
- SOD1 (112305484): superoxide dismutase [Cu-Zn] [K04565; EC 1.15.1.1]
- ABCD1 (112296282): ATP-binding cassette sub-family D member 1 [K05675; EC 7.6.2.4]
- ABCD2 (112318432): ATP-binding cassette sub-family D member 2 [K05676; EC 7.6.2.4]
- ABCD3 (112309167): ATP-binding cassette sub-family D member 3 isoform X1 [K05677; EC 7.6.2.4]
- ABCD4 (112311827): ATP-binding cassette sub-family D member 4 isoform X1 [K05678; EC 7.6.2.8]
- CROT (112303552): peroxisomal carnitine O-octanoyltransferase [K05940; EC 2.3.1.137]
- PEX2 (112320862): peroxin-2 [K06664; EC 2.3.2.27, 2.3.2.36]
- ACAA1 (112309850): 3-ketoacyl-CoA thiolase, peroxisomal [K07513; EC 2.3.1.16]
- EHHADH (112308135): peroxisomal bifunctional enzyme isoform X1 [K07514; EC 4.2.1.17, 1.1.1.35, 5.3.3.8]
- PECR (112307762): peroxisomal trans-2-enoyl-CoA reductase isoform X1 [K07753; EC 1.3.1.38]
- EPHX2 (112312409): bifunctional epoxide hydrolase 2 [K08726; EC 3.3.2.10, 3.1.3.76]
- SLC27A2 (112311578): very long-chain acyl-CoA synthetase [K08746; EC 6.2.1.-, 6.2.1.3]
- SCP2 (112314454): non-specific lipid-transfer protein [K08764; EC 2.3.1.176]
- ACOX2 (112301264): peroxisomal acyl-coenzyme A oxidase 2 [K10214; EC 1.17.99.3]
- 112301240: dehydrogenase/reductase SDR family member 4 [K11147; EC 1.1.-.-]
- PRDX5 (112317138): peroxiredoxin-5, mitochondrial [K11187; EC 1.11.1.24]
- HAO1 (112304099): hydroxyacid oxidase 1 [K11517; EC 1.1.3.15]
- HAO2 (112314088): hydroxyacid oxidase 2 [K11517; EC 1.1.3.15]
- ACOT8 (112304033): acyl-coenzyme A thioesterase 8 isoform X1 [K11992; EC 3.1.2.27]
- HACL1 (112309688): 2-hydroxyacyl-CoA lyase 1 [K12261; EC 4.1.2.63]
- HSD17B4 (112315031): peroxisomal multifunctional enzyme type 2 [K12405; EC 1.1.1.-, 4.2.1.107, 4.2.1.119]
- ECH1 (112320171): delta(3,5)-Delta(2,4)-dienoyl-CoA isomerase, mitochondrial isoform X1 [K12663; EC 5.3.3.21]
- DECR2 (112298258): peroxisomal 2,4-dienoyl-CoA reductase [K13237; EC 1.3.1.124]
- ECI2 (112297525): enoyl-CoA delta isomerase 2, mitochondrial [K13239; EC 5.3.3.8]
- NOS2 (112308600): nitric oxide synthase, inducible [K13241; EC 1.14.13.39]
- PMVK (112314326): phosphomevalonate kinase [K13273; EC 2.7.4.2]
- 112309363: peroxiredoxin-1-like [K13279; EC 1.11.1.24]
- PRDX1 (112314613): peroxiredoxin-1 [K13279; EC 1.11.1.24]
- GSTK1 (112316169): glutathione S-transferase kappa 1 [K13299; EC 2.5.1.18]
- PEX16 (112303309): peroxin-16 [K13335]
- PEX3 (112297097): peroxin-3 [K13336]
- PEX19 (112317773): peroxin-19 [K13337]
- PEX1 (112319836): peroxin-1 [K13338; EC 3.6.4.-]
- PEX6 (112302130): peroxin-6 [K13339; EC 3.6.4.-]
- PEX26 (112311610): peroxin-26 [K13340]
- PEX7 (112297081): peroxin-7 [K13341]
- PEX5L (112307739): peroxin-5 [K13342]
- PEX5 (112321791): peroxin-5 [K13342]
- PEX14 (112299097): peroxin-14 [K13343]
- PEX13 (112297897): peroxin-13 [K13344]
- PEX12 (112298778): peroxin-12 [K13345]
- PEX10 (112299042): peroxin-10 [K13346; EC 2.3.2.27]
- PXMP2 (112310743): peroxisomal membrane protein 2 [K13347]
- MPV17 (112297783): protein Mpv17 [K13348]
- MPV17L2 (112305199): protein Mpv17 [K13348]
- MPV17L (112314787): Mpv17-like protein [K13349]
- PXMP4 (112304178): peroxisomal membrane protein 4 [K13350]
- PEX11A (112305921): peroxisomal membrane protein 11A isoform X1 [K13351]
- PEX11B (112317566): peroxisomal membrane protein 11B [K13352]
- PEX11G (112296368): peroxisomal membrane protein 11C [K13353]
- SLC25A17 (112321745): peroxisomal membrane protein PMP34 [K13354]
- NUDT19 (112300850): nucleoside diphosphate-linked moiety X motif 19 [K13355; EC 3.6.1.77]
- FAR1 (112303367): fatty acyl-CoA reductase 1 isoform X1 [K13356; EC 1.2.1.84]
- FAR2 (112318604): fatty acyl-CoA reductase 2 [K13356; EC 1.2.1.84]
- NUDT7 (112300732): peroxisomal coenzyme A diphosphatase NUDT7 [K17879; EC 3.6.1.77]
